Organism: Zea mays M162W
Source: MaizeGDB_E2P2_M162W E2P2 pathway table (computationally predicted pathway/genome database)

Reactions in order:
1. chorismate => prephenate (EC 5.4.99.5)
   enzyme: chorismate mutase, encoded by Zm00033ab161190, Zm00033ab163980, Zm00033ab189840, Zm00033ab247710, Zm00033ab391980, Zm00033ab391990
2. prephenate + L-aspartate <=> L-arogenate + oxaloacetate (EC 2.6.1.78)
   no enzyme is linked to this step in the database
3. prephenate + L-glutamate <=> L-arogenate + 2-oxoglutarate (EC 2.6.1.79)
   no enzyme is linked to this step in the database
   follows step 1
4. L-arogenate + NAD+ => L-tyrosine + CO2 + NADH (EC 1.3.1.43)
   enzyme: arogenate dehydrogenase, encoded by Zm00033ab240590, Zm00033ab240640, Zm00033ab289700
   follows step 2

Genes (9): Zm00033ab161190, Zm00033ab163980, Zm00033ab189840, Zm00033ab247710, Zm00033ab391980, Zm00033ab391990, Zm00033ab240590, Zm00033ab240640, Zm00033ab289700

This is the pathway L-tyrosine biosynthesis III

Identifier: PWY-6120
Pathway class: L-tyrosine Biosynthesis
Expected taxonomic range: Embryophyta; Fungi; Bacteria
References: PMID 12354106, 4206476, 4379953, 15171683, 2590341

Summary (from the reference record of this pathway):
General Background The three aromatic amino acids, L-tryptophan, L-tyrosine, and L-phenylalanine, derived from the common precursor chorismate, are constituents of proteins, and precursors of many plant secondary metabolites. Two steps are required for conversion of prephenate to L-tyrosine: a dehydrogenation/decarboxylation and a transamination. Two possible routes for this conversion are known. In the route described in tyrosine biosynthesis I the decarboxylation occurs first, resulting in the intermediate 4-hydroxyphenylpyruvate, followed by a transamination to L-tyrosine. In the second route, described here, transamination occurs first, resulting in formation of L-arogenate, which is subsequently decarboxylated to L-tyrosine. While the first route has been confirmed in many microorganisms, including E.coli and yeast, some other bacteria, including cyanobacteria, as well as many plants, employ the arogenate route [PMID 4206476, 3298985]. The two routes have been reported to co-exist in many microorganisms. In addition, the 4-hydroxyphenylpyruvate route cannot be completely ruled out for plants based on these facts: 1) early studies detected prephenate dehydrogenase activity in mung bean shoots [PMID 4379953]. 2) the Arabidopsis arogenate dehydrogenase TyrAAT2 presents a weak prephenate dehydrogenase activity [PMID 12354106], even though the high Km for prephenate and low specific activity of prephenate dehydrogenase reaction indicates the reaction is unlikely physiologically significant. Two types of arogenate dehydrogenase are known, that utilze either NADP+ or NAD+. These two types are described by the pathways tyrosine biosynthesis II and tyrosine biosynthesis III, respectively. About This Pathway The two key reactions in this pathway are catalyzed by the enzymes prephenate aminotransferase and arogenate dehydrogenase, respectively. Arogenate is the branch-point and the immediate precursor for the synthesis of both tyrosine and phenylalanine. Arogenate dehydrogenase is the key enzyme channeling arogenate towards tyrosine synthesis. Its activity is strongly feedback inhibited by tyrosine. The Arabidopsis arogenate dehydrogenase [PMID 12354106], as well as the enzyme from the cyanobacterium Synechocystis sp. PCC 6803 [PMID 15171683], are strictly NADP-dependent (see tyrosine biosynthesis II). The enzymes from maize and the actinobacterium Actinoplanes missouriensis [PMID 2590341] are strictly NAD-dependent.
